Target: CSNK1A1L
Organism: Homo sapiens
Evidence: text mining, prediction, high-throughput screens or automatic expansion of pathway diagrams; not curated as such by hand
Identifier: Q8N752
Protein name: Casein kinase I isoform alpha-like

Text-mined or predicted regulation:
Transcription factors without a cited paper, each regulates transcription of CSNK1A1L: CTCF, GATA2, STAT1 [PAZAR, DoRothEA confidence D]